7-cyano-7-deazaguanine biosynthesis in Natronorubrum bangense JCM 10635

Class: Purine metabolism. Proteins placed by automatic annotation (unreviewed entries).

Member: 7-carboxy-7-deazaguanine synthase (EC 4.3.99.3). Genes: queE (C494_18663, L9W5G3)
  6-carboxy-5,6,7,8-tetrahydropterin + H(+) = 7-carboxy-7-carbaguanine + NH4(+) [RHEA:27974]
Member: 7-cyano-7-deazaguanine synthase (EC 6.3.4.20). Genes: queC (C494_18658, L9W2K3)
  7-carboxy-7-carbaguanine + NH4(+) + 2 ATP = 7-cyano-7-carbaguanine + 2 AMP + 2 diphosphate + 2 H(+) [RHEA:27982]
